Ethanolamine degradation in Rhodopseudomonas rhenobacensis

Class: Amine and polyamine degradation. Proteins placed by automatic annotation (unreviewed entries).

Member: ethanolamine ammonia-lyase (EC 4.3.1.7). Genes: eutB (HNR60_002498, A0A7W7Z4A4), eutC (HNR60_002500, A0A7W7Z4L5)
  ethanolamine = acetaldehyde + NH4(+) [RHEA:15313]
